Carbohydrates and related molecules in Curtobacterium pusillum AA3
Subsystem of EMBL GEMs Curtobacterium pusillum AA3, a genome-scale metabolic model of Curtobacterium pusillum AA3. It holds 9 reactions and 6 genes.
The model file names no subsystems; reactions are grouped by the subsystem or pathway that their identifiers have in BiGG, VMH, KEGG or MetaCyc, so a group may be only a fragment of its pathway.

- H2O + NAD+ + Propanal => 2 H+ + NADH + Propionate (n-C3:0) in the cytosol. Aldehyde dehydrogenase  propanal  NAD, encoded by WP_079237568.1.
- H2O + NAD+ + Aminoacetaldehyde => Glycine + H+ + NADH in the cytosol. Aldehyde dehydrogenase  aminoacetaldehyde  NAD, encoded by WP_079237568.1.
- H2O + NAD+ + Hexanal => 2 H+ + Hexanoate (n-C6:0) + NADH in the cytosol. Aldehyde dehydrogenase  hexanal  NAD (EC 1.2.1.3, 1.2.1.36, 1.2.1.48), encoded by WP_079237568.1.
- L-Arabinose + H+ + NADPH <=> NADP+ + L Arabinitol in the cytosol. Arabinose reductase (EC 1.1.1.2, 1.1.1.21), encoded by WP_079237125.1 or WP_079237524.1.
- 2 Glyoxylate + H+ => CO2 + 2 Hydroxy 3 oxopropanoate in the cytosol. Glyoxalate carboligase (EC 4.1.1.47), no gene assigned.
- (R)-Glycerate + NAD+ <=> H+ + NADH + 2 Hydroxy 3 oxopropanoate in the cytosol. 2 hydroxy 3 oxopropionate reductase  NAD (EC 1.1.1, 1.1.1.60), encoded by WP_079237551.1.
- 3 H2O + Alpha L Arabinan => 3 L-Arabinose in the extracellular space. Alpha N arabinofuranosidase, encoded by WP_079236798.1.
- Beta D glucose 6 phosphate <=> Beta D Glucose 1 phosphate in the cytosol. B phosphoglucomutase (EC 5.4.2.6), no gene assigned.
- H2O + Salicin 6-phosphate => D-Glucose 6-phosphate + 2 Hydroxymethyl phenol in the cytosol. Salicin 6 phosphate glucohydrolase (EC 3.2.1.86), encoded by WP_079238478.1.